# Folate biosynthesis - Xanthomonas medicagonis
KEGG pathway xmd00790
Organism: Xanthomonas medicagonis (Prokaryotes > Bacteria > other Gammaproteobacteria > Xanthomonas)
Derived from the reference map by orthology, which does not show that the pathway is active here.
Only part of this genome's gene assignments is listed here.
Class: Metabolism > Metabolism of cofactors and vitamins

Tetrahydrofolate biosynthesis, GTP => THF (module M00126, complete in this genome):
1. GTP => Formamidopyrimidine nucleoside triphosphate. GTP + H2O <=> Formamidopyrimidine nucleoside triphosphate (R00428, EC 3.5.4.16). Catalysed by GTP cyclohydrolase IA: folE (AB3X07_00955).
2. Formamidopyrimidine nucleoside triphosphate => 2,5-Diaminopyrimidine nucleoside triphosphate. Formamidopyrimidine nucleoside triphosphate + H2O <=> 2,5-Diaminopyrimidine nucleoside triphosphate + Formate (R05046, EC 3.5.4.16). Catalysed by GTP cyclohydrolase IA: folE.
3. 2,5-Diaminopyrimidine nucleoside triphosphate <=> 2,5-Diamino-6-(5'-triphosphoryl-3',4'-trihydroxy-2'-oxopentyl)-amino-4-oxopyrimidine (R05048, EC 3.5.4.16). Catalysed by GTP cyclohydrolase IA: folE.
4. 2,5-Diamino-6-(5'-triphosphoryl-3',4'-trihydroxy-2'-oxopentyl)-amino-4-oxopyrimidine => 7,8-Dihydroneopterin 3'-triphosphate. 7,8-Dihydroneopterin 3'-triphosphate + H2O <=> 2,5-Diamino-6-(5'-triphosphoryl-3',4'-trihydroxy-2'-oxopentyl)-amino-4-oxopyrimidine (R04639, EC 3.5.4.16). Catalysed by GTP cyclohydrolase IA: folE.
5. 7,8-Dihydroneopterin 3'-triphosphate => Dihydroneopterin phosphate. Reaction R04638.
6. Dihydroneopterin phosphate => 7,8-Dihydroneopterin. Reaction R04621.
Alternative to steps 5-6: 7,8-Dihydroneopterin 3'-triphosphate => 7,8-Dihydroneopterin. 7,8-Dihydroneopterin 3'-triphosphate + 3 H2O <=> 7,8-Dihydroneopterin + 3 Orthophosphate (R04620, EC 3.1.3.1). Catalysed by alkaline phosphatase: AB3X07_15245; alkaline phosphatase D: AB3X07_15920.
7. 7,8-Dihydroneopterin => 6-(Hydroxymethyl)-7,8-dihydropterin. 7,8-Dihydroneopterin <=> Glycolaldehyde + 6-(Hydroxymethyl)-7,8-dihydropterin (R03504, EC 4.1.2.25). Catalysed by 7,8-dihydroneopterin aldolase/epimerase/oxygenase: folB (AB3X07_02895).
8. 6-(Hydroxymethyl)-7,8-dihydropterin => 6-Hydroxymethyl-7,8-dihydropterin diphosphate. ATP + 6-(Hydroxymethyl)-7,8-dihydropterin <=> AMP + 6-Hydroxymethyl-7,8-dihydropterin diphosphate (R03503, EC 2.7.6.3). Catalysed by 2-amino-4-hydroxy-6-hydroxymethyldihydropteridine diphosphokinase: folK (AB3X07_04255), folK (AB3X07_12380).
9. From the product of step 7: 6-(Hydroxymethyl)-7,8-dihydropterin => Dihydropteroate. 6-(Hydroxymethyl)-7,8-dihydropterin + 4-Aminobenzoate <=> Dihydropteroate + H2O (R03066, EC 2.5.1.15). Catalysed by dihydropteroate synthase: folP (AB3X07_12610).
10. From the product of step 8: 6-Hydroxymethyl-7,8-dihydropterin diphosphate => Dihydropteroate. 6-Hydroxymethyl-7,8-dihydropterin diphosphate + 4-Aminobenzoate <=> Diphosphate + Dihydropteroate (R03067, EC 2.5.1.15). Catalysed by dihydropteroate synthase: folP.
11. Dihydropteroate => Dihydrofolate. ATP + Dihydropteroate + L-Glutamate <=> ADP + Orthophosphate + Dihydrofolate (R02237, EC 6.3.2.12, 6.3.2.17). Catalysed by dihydrofolate synthase / folylpolyglutamate synthase: folC (AB3X07_17520).
12. Dihydrofolate <=> Tetrahydrofolate. Tetrahydrofolate + NAD+ <=> Dihydrofolate + NADH + H+ (R00936, EC 1.5.1.3). Catalysed by dihydrofolate reductase: AB3X07_18395. Alternatively: Tetrahydrofolate + NADP+ <=> Dihydrofolate + NADPH + H+ (R00939, EC 1.5.1.3). Catalysed by dihydrofolate reductase: AB3X07_18395.

PreQ1 biosynthesis, GTP => 7-Aminomethyl-7-deazaguanine (module M00988, complete in this genome):
1. GTP => Formamidopyrimidine nucleoside triphosphate. Reaction R00428 (folE), as in step 1 of module M00126.
2. Formamidopyrimidine nucleoside triphosphate => 2,5-Diaminopyrimidine nucleoside triphosphate. Reaction R05046 (folE), as in step 2 of module M00126.
3. 2,5-Diaminopyrimidine nucleoside triphosphate => 2,5-Diamino-6-(5'-triphosphoryl-3',4'-trihydroxy-2'-oxopentyl)-amino-4-oxopyrimidine. Reaction R05048 (folE), as in step 3 of module M00126.
4. 2,5-Diamino-6-(5'-triphosphoryl-3',4'-trihydroxy-2'-oxopentyl)-amino-4-oxopyrimidine => 7,8-Dihydroneopterin 3'-triphosphate. Reaction R04639 (folE), as in step 4 of module M00126.
5. 7,8-Dihydroneopterin 3'-triphosphate => 6-Carboxy-5,6,7,8-tetrahydropterin. 7,8-Dihydroneopterin 3'-triphosphate + H2O <=> 6-Carboxy-5,6,7,8-tetrahydropterin + Acetaldehyde + Triphosphate (R09959, EC 4.1.2.50). Catalysed by 6-pyruvoyltetrahydropterin/6-carboxytetrahydropterin synthase: queD (AB3X07_19450).
6. 6-Carboxy-5,6,7,8-tetrahydropterin => 7-Carboxy-7-carbaguanine. 6-Carboxy-5,6,7,8-tetrahydropterin <=> 7-Carboxy-7-carbaguanine + Ammonia (R10002, EC 4.3.99.3). Catalysed by 7-carboxy-7-deazaguanine synthase: queE (AB3X07_06535).
7. 7-Carboxy-7-carbaguanine => 7-Cyano-7-carbaguanine. 2 ATP + Ammonia + 7-Carboxy-7-carbaguanine <=> 2 AMP + 2 Diphosphate + 7-Cyano-7-carbaguanine (R09978, EC 6.3.4.20). Catalysed by 7-cyano-7-deazaguanine synthase: queC (AB3X07_06540).
8. 7-Cyano-7-carbaguanine => 7-Aminomethyl-7-carbaguanine. 7-Aminomethyl-7-carbaguanine + 2 NADP+ <=> 7-Cyano-7-carbaguanine + 2 NADPH + 2 H+ (R07605, EC 1.7.1.13). Catalysed by 7-cyano-7-deazaguanine reductase: queF (AB3X07_03060).

Molybdenum cofactor biosynthesis, GTP => molybdenum cofactor (module M00880, complete in this genome):
1. GTP => (8S)-3',8-Cyclo-7,8-dihydroguanosine 5'-triphosphate. GTP + S-Adenosyl-L-methionine + Reduced acceptor <=> (8S)-3',8-Cyclo-7,8-dihydroguanosine 5'-triphosphate + 5'-Deoxyadenosine + L-Methionine + Acceptor (R09394, EC 4.1.99.22). Catalysed by GTP 3',8-cyclase: moaA (AB3X07_17295).
2. (8S)-3',8-Cyclo-7,8-dihydroguanosine 5'-triphosphate => Precursor Z. (8S)-3',8-Cyclo-7,8-dihydroguanosine 5'-triphosphate + H2O <=> Precursor Z + Diphosphate (R11372, EC 4.6.1.17). Catalysed by cyclic pyranopterin monophosphate synthase: moaC (AB3X07_17285).
3. Precursor Z => Molybdopterin. Precursor Z + 2 Thiocarboxy-[sulfur-carrier protein] <=> Molybdopterin + 2 Sulfur-carrier protein (R09395, EC 2.8.1.12). Catalysed by molybdopterin synthase catalytic subunit: AB3X07_17275.
4. Molybdopterin => Adenylated molybdopterin. ATP + Molybdopterin <=> Diphosphate + Adenylated molybdopterin (R09726, EC 2.7.7.75). Catalysed by molybdopterin adenylyltransferase: moaB (AB3X07_18040).
5. Adenylated molybdopterin => Molybdoenzyme molybdenum cofactor. Adenylated molybdopterin + Molybdate <=> Molybdoenzyme molybdenum cofactor + AMP + H2O (R09735, EC 2.10.1.1). Catalysed by molybdopterin molybdotransferase: glp (AB3X07_10125).

Further reactions:
GTP => 2,5-Diamino-6-(5-phospho-D-ribosylamino)pyrimidin-4(3H)-one. GTP + 4 H2O <=> Formate + 2,5-Diamino-6-(5-phospho-D-ribosylamino)pyrimidin-4(3H)-one + 2 Orthophosphate (R00425, EC 3.5.4.25). Catalysed by GTP cyclohydrolase II: ribA (AB3X07_03325); 3,4-dihydroxy 2-butanone 4-phosphate synthase / GTP cyclohydrolase II: ribB (AB3X07_18915).
7,8-Dihydroneopterin 3'-triphosphate => 6-Pyruvoyltetrahydropterin. 7,8-Dihydroneopterin 3'-triphosphate <=> 6-Pyruvoyltetrahydropterin + Triphosphate (R04286, EC 4.2.3.12). Catalysed by 6-pyruvoyltetrahydropterin/6-carboxytetrahydropterin synthase: queD.
7,8-Dihydroneopterin => 7,8-Dihydroxanthopterin. 7,8-Dihydroneopterin + Oxygen <=> 7,8-Dihydroxanthopterin + Formate + Glycolaldehyde (R11037, EC 1.13.11.81). Catalysed by 7,8-dihydroneopterin aldolase/epimerase/oxygenase: folB.
7,8-Dihydroneopterin <=> 7,8-Dihydromonapterin (R11073, EC 5.1.99.8). Catalysed by 7,8-dihydroneopterin aldolase/epimerase/oxygenase: folB.
Dihydrofolate <=> Folate. Dihydrofolate + NAD+ <=> Folate + NADH + H+ (R02235, EC 1.5.1.3). Catalysed by dihydrofolate reductase: AB3X07_18395.
Folate => Tetrahydrofolate. Tetrahydrofolate + 2 NAD+ <=> Folate + 2 NADH + 2 H+ (R00937, EC 1.5.1.3). Catalysed by dihydrofolate reductase: AB3X07_18395.
Tetrahydrofolate <=> THF-L-glutamate. ATP + Tetrahydrofolate + L-Glutamate <=> ADP + Orthophosphate + THF-L-glutamate (R00942, EC 6.3.2.17). Catalysed by dihydrofolate synthase / folylpolyglutamate synthase: folC.
Folate => Tetrahydrofolate. Tetrahydrofolate + 2 NADP+ <=> Folate + 2 NADPH + 2 H+ (R00940, EC 1.5.1.3). Catalysed by dihydrofolate reductase: AB3X07_18395.
Dihydrofolate <=> Folate. Dihydrofolate + NADP+ <=> Folate + NADPH + H+ (R02236, EC 1.5.1.3). Catalysed by dihydrofolate reductase: AB3X07_18395.
Tetrahydrobiopterin => 4a-Hydroxytetrahydrobiopterin. L-Phenylalanine + Tetrahydrobiopterin + Oxygen <=> L-Tyrosine + 4a-Hydroxytetrahydrobiopterin (R07211, EC 1.14.16.1). Catalysed by phenylalanine-4-hydroxylase: phhA (AB3X07_00595).
4a-Hydroxytetrahydrobiopterin => Dihydrobiopterin. 4a-Hydroxytetrahydrobiopterin <=> Dihydrobiopterin + H2O (R04734, EC 4.2.1.96). Catalysed by 4a-hydroxytetrahydrobiopterin dehydratase: AB3X07_09960.
7,8-Dihydrobiopterin => Tetrahydrobiopterin. Tetrahydrobiopterin + NADP+ <=> 7,8-Dihydrobiopterin + NADPH + H+ (R11765, EC 1.5.1.3, 1.5.1.33). Catalysed by dihydrofolate reductase: AB3X07_18395; pteridine reductase: AB3X07_04260.
Molybdoenzyme molybdenum cofactor => Guanylyl molybdenum cofactor. Molybdoenzyme molybdenum cofactor + GTP <=> Guanylyl molybdenum cofactor + Diphosphate (R11581, EC 2.7.7.77). Catalysed by molybdenum cofactor guanylyltransferase: AB3X07_10120.
Molybdoenzyme molybdenum cofactor => Cytidylyl molybdenum cofactor. Molybdoenzyme molybdenum cofactor + CTP <=> Cytidylyl molybdenum cofactor + Diphosphate (R11582, EC 2.7.7.76). Catalysed by molybdenum cofactor cytidylyltransferase: AB3X07_08190.
Biopterin => Tetrahydrobiopterin. Tetrahydrobiopterin + 2 NADP+ <=> Biopterin + 2 NADPH + 2 H+ (R01812, EC 1.5.1.33). Catalysed by pteridine reductase: AB3X07_04260.
Biopterin => 7,8-Dihydrobiopterin. 7,8-Dihydrobiopterin + NADP+ <=> Biopterin + NADPH + H+ (R12644, EC 1.5.1.33). Catalysed by pteridine reductase: AB3X07_04260.
Chorismate => 4-Amino-4-deoxychorismate. Chorismate + 2 L-Glutamine + H2O <=> 4-Amino-4-deoxychorismate + 2 L-Glutamate + Ammonia (R12939, EC 2.6.1.123). Catalysed by 4-amino-4-deoxychorismate synthase (2-amino-4-deoxychorismate-forming) component I: AB3X07_17005.
THF-polyglutamate <=> THF-polyglutamate. ATP + THF-polyglutamate(n) + L-Glutamate <=> ADP + Orthophosphate + THF-polyglutamate(n+1) (R04241, EC 6.3.2.17). Catalysed by dihydrofolate synthase / folylpolyglutamate synthase: folC.

Modules complete in this genome:
Tetrahydrofolate biosynthesis, GTP => THF (M00126)
Molybdenum cofactor biosynthesis, GTP => molybdenum cofactor (M00880)
PreQ1 biosynthesis, GTP => 7-Aminomethyl-7-deazaguanine (M00988)
